Glycine biosynthesis in Deinococcus cavernae

Class: Amino-acid biosynthesis. Proteins placed by automatic annotation (unreviewed entries).

Sub-pathway: glycine from L-serine
Step 1 of 1: glycine hydroxymethyltransferase (EC 2.1.2.1). Genes: glyA (D3875_14765, A0A418VCQ2)
  (6R)-5,10-methylene-5,6,7,8-tetrahydrofolate + glycine + H2O = (6S)-5,6,7,8-tetrahydrofolate + L-serine [RHEA:15481]
